A KEGG organism pathway
Organism: Thermomonas aquatica (Prokaryotes > Bacteria > other Gammaproteobacteria > Thermomonas)
Projected from a reference pathway through KEGG orthologs, so not all of it need apply to this organism.

[Reactions]
3-Hydroxy-3-(4-methylpent-3-en-1-yl)glutaryl-CoA => 7-Methyl-3-oxo-6-octenoyl-CoA. 3-Hydroxy-3-(4-methylpent-3-en-1-yl)glutaryl-CoA <=> 7-Methyl-3-oxo-6-octenoyl-CoA + Acetate (R08090, EC 4.1.3.4). Catalysed by hydroxymethylglutaryl-CoA lyase: FHQ07_02340.
7-Methyl-3-oxo-6-octenoyl-CoA => 5-Methylhex-4-enoyl-CoA. 7-Methyl-3-oxo-6-octenoyl-CoA + CoA <=> 5-Methylhex-4-enoyl-CoA + Acetyl-CoA (R08091, EC 2.3.1.16). Catalysed by acetyl-CoA acyltransferase: FHQ07_00640.
(2E)-5-Methylhexa-2,4-dienoyl-CoA => 3-Hydroxy-5-methylhex-4-enoyl-CoA. (2E)-5-Methylhexa-2,4-dienoyl-CoA + H2O <=> 3-Hydroxy-5-methylhex-4-enoyl-CoA (R08093, EC 4.2.1.17). Catalysed by 3-hydroxyacyl-CoA dehydrogenase / enoyl-CoA hydratase / 3-hydroxybutyryl-CoA epimerase: FHQ07_03080.
3-Hydroxy-5-methylhex-4-enoyl-CoA => 5-Methyl-3-oxo-4-hexenoyl-CoA. 3-Hydroxy-5-methylhex-4-enoyl-CoA + NAD+ <=> 5-Methyl-3-oxo-4-hexenoyl-CoA + NADH + H+ (R08094, EC 1.1.1.35). Catalysed by 3-hydroxyacyl-CoA dehydrogenase / enoyl-CoA hydratase / 3-hydroxybutyryl-CoA epimerase: FHQ07_03080.
5-Methyl-3-oxo-4-hexenoyl-CoA => 3-Methylcrotonyl-CoA. 5-Methyl-3-oxo-4-hexenoyl-CoA + CoA <=> 3-Methylcrotonyl-CoA + Acetyl-CoA (R08095, EC 2.3.1.16). Catalysed by acetyl-CoA acyltransferase: FHQ07_00640.
cis-2-Methyl-5-isopropylhexa-2,5-dienoyl-CoA => 3-Hydroxy-2,6-dimethyl-5-methylene-heptanoyl-CoA. cis-2-Methyl-5-isopropylhexa-2,5-dienoyl-CoA + H2O <=> 3-Hydroxy-2,6-dimethyl-5-methylene-heptanoyl-CoA (R06411, EC 4.2.1.17). Catalysed by 3-hydroxyacyl-CoA dehydrogenase / enoyl-CoA hydratase / 3-hydroxybutyryl-CoA epimerase: FHQ07_03080.
trans-2-Methyl-5-isopropylhexa-2,5-dienoyl-CoA => 3-Hydroxy-2,6-dimethyl-5-methylene-heptanoyl-CoA. trans-2-Methyl-5-isopropylhexa-2,5-dienoyl-CoA + H2O <=> 3-Hydroxy-2,6-dimethyl-5-methylene-heptanoyl-CoA (R06412, EC 4.2.1.17). Catalysed by 3-hydroxyacyl-CoA dehydrogenase / enoyl-CoA hydratase / 3-hydroxybutyryl-CoA epimerase: FHQ07_03080.
Links (R)-(+)-Citronellal and Citronellate. (R)-(+)-Citronellal + NAD+ + H2O <=> Citronellate + NADH + H+ (R08087, EC 1.2.1.-). Catalysed by citronellol/citronellal dehydrogenase: FHQ07_10845.
Links (S)-(-)-Citronellal and Citronellate. (S)-(-)-Citronellal + NAD+ + H2O <=> Citronellate + NADH + H+ (R08096, EC 1.2.1.-). Catalysed by citronellol/citronellal dehydrogenase: FHQ07_10845.
Links beta-Citronellol and (R)-(+)-Citronellal. beta-Citronellol + NAD+ <=> (R)-(+)-Citronellal + NADH + H+ (R10125, EC 1.1.1.-). Catalysed by citronellol/citronellal dehydrogenase: FHQ07_10845.
Links (-)-Citronellol and (S)-(-)-Citronellal. (-)-Citronellol + NAD+ <=> (S)-(-)-Citronellal + NADH + H+ (R10126, EC 1.1.1.-). Catalysed by citronellol/citronellal dehydrogenase: FHQ07_10845.

The pathway described above: Pinene, camphor and geraniol degradation - Thermomonas aquatica
KEGG pathway thes00907
Class: Metabolism > Metabolism of terpenoids and polyketides
